Pathway: Histidine metabolism - Oerskovia sp. KBS0722
KEGG pathway oek00340
Organism: Oerskovia sp. KBS0722 (Prokaryotes > Bacteria > Actinomycetota > Oerskovia)
The steps and any description are KEGG's general ones. This genome's genes are matched to them by orthology.
Class: Metabolism > Amino acid metabolism

Histidine biosynthesis, PRPP => histidine (module M00026, complete in this genome):
(1) 5-Phospho-alpha-D-ribose 1-diphosphate <=> 1-(5-Phospho-D-ribosyl)-ATP. 1-(5-Phospho-D-ribosyl)-ATP + Diphosphate <=> ATP + 5-Phospho-alpha-D-ribose 1-diphosphate (R01071, EC 2.4.2.17). Catalysed by ATP phosphoribosyltransferase: FFI11_013730.
(2) 1-(5-Phospho-D-ribosyl)-ATP => Phosphoribosyl-AMP. 1-(5-Phospho-D-ribosyl)-ATP + H2O <=> Phosphoribosyl-AMP + Diphosphate (R04035, EC 3.6.1.31). Catalysed by phosphoribosyl-ATP pyrophosphohydrolase: FFI11_013735.
(3) Phosphoribosyl-AMP => 5-(5-Phospho-D-ribosylaminoformimino)-1-(5-phosphoribosyl)-imidazole-4-carboxamide. Phosphoribosyl-AMP + H2O <=> 5-(5-Phospho-D-ribosylaminoformimino)-1-(5-phosphoribosyl)-imidazole-4-carboxamide (R04037, EC 3.5.4.19). Catalysed by phosphoribosyl-AMP cyclohydrolase: hisI (FFI11_012740).
(4) 5-(5-Phospho-D-ribosylaminoformimino)-1-(5-phosphoribosyl)-imidazole-4-carboxamide <=> N-(5'-Phospho-D-1'-ribulosylformimino)-5-amino-1-(5''-phospho-D-ribosyl)-4-imidazolecarboxamide (R04640, EC 5.3.1.16). Catalysed by phosphoribosyl isomerase A: priA (FFI11_011820).
(5) N-(5'-Phospho-D-1'-ribulosylformimino)-5-amino-1-(5''-phospho-D-ribosyl)-4-imidazolecarboxamide => D-erythro-1-(Imidazol-4-yl)glycerol 3-phosphate. N-(5'-Phospho-D-1'-ribulosylformimino)-5-amino-1-(5''-phospho-D-ribosyl)-4-imidazolecarboxamide + L-Glutamine <=> D-erythro-1-(Imidazol-4-yl)glycerol 3-phosphate + 1-(5'-Phosphoribosyl)-5-amino-4-imidazolecarboxamide + L-Glutamate (R04558, EC 4.3.2.10). Catalysed by imidazole glycerol-phosphate synthase subunit HisF: hisF (FFI11_012720); imidazole glycerol-phosphate synthase subunit HisH: hisH (FFI11_011815).
(6) D-erythro-1-(Imidazol-4-yl)glycerol 3-phosphate => 3-(Imidazol-4-yl)-2-oxopropyl phosphate. D-erythro-1-(Imidazol-4-yl)glycerol 3-phosphate <=> 3-(Imidazol-4-yl)-2-oxopropyl phosphate + H2O (R03457, EC 4.2.1.19). Catalysed by imidazoleglycerol-phosphate dehydratase: hisB (FFI11_011805).
(7) 3-(Imidazol-4-yl)-2-oxopropyl phosphate <=> L-Histidinol phosphate. L-Histidinol phosphate + 2-Oxoglutarate <=> 3-(Imidazol-4-yl)-2-oxopropyl phosphate + L-Glutamate (R03243, EC 2.6.1.9). Catalysed by histidinol-phosphate aminotransferase: hisC (FFI11_002095), FFI11_011800.
(8) L-Histidinol phosphate => L-Histidinol. L-Histidinol phosphate + H2O <=> L-Histidinol + Orthophosphate (R03013, EC 3.1.3.15). Catalysed by histidinol-phosphatase: hisN (FFI11_017845).
(9) L-Histidinol => L-Histidinal. L-Histidinol + NAD+ <=> L-Histidinal + NADH + H+ (R03012, EC 1.1.1.23). Catalysed by histidinol dehydrogenase: hisD (FFI11_011775).
(10) L-Histidinal => L-Histidine. L-Histidinal + H2O + NAD+ <=> L-Histidine + NADH + H+ (R01163, EC 1.1.1.23). Catalysed by histidinol dehydrogenase: hisD.

Further reactions:
* N-Methylhistamine => Methylimidazole acetaldehyde. N-Methylhistamine + H2O + Oxygen <=> Methylimidazole acetaldehyde + Ammonia + Hydrogen peroxide (R04674, EC 1.4.3.4). Catalysed by monoamine oxidase: FFI11_012190.

Modules complete in this genome:
* Histidine biosynthesis, PRPP => histidine (M00026)
